Alanine and Aspartate Metabolism in Bizionia paragorgiae DSM 23842
Subsystem of EMBL GEMs Bizionia paragorgiae DSM 23842, a genome-scale metabolic model of Bizionia paragorgiae DSM 23842. It holds 6 reactions and 7 genes.
The model file names no subsystems; reactions are grouped by the subsystem or pathway that their identifiers have in BiGG, VMH, KEGG or MetaCyc, so a group may be only a fragment of its pathway.

reaction | equation | compartment | EC | gene rule | PMID
ALAR: Alanine racemase | L-Alanine <-> D-Alanine | cytosol | 5.1.1.1 | WP_092136043.1 | -
ALATA_L: L-alanine transaminase | 2-Oxoglutarate + L-Alanine <-> L-Glutamate + Pyruvate | cytosol | 2.6.1.2 | WP_092133954.1 | -
ASPTA: Aspartate transaminase | 2-Oxoglutarate + L-Aspartate <-> L-Glutamate + Oxaloacetate | cytosol | 2.6.1.1 | WP_092133954.1 or WP_092135309.1 or WP_092136319.1 | -
ASNNpp: L-asparaginase | L-Asparagine + H2O -> L-Aspartate + Ammonium | periplasm | 3.5.1.38 | WP_092134754.1 | -
ASNN: L-asparaginase | L-Asparagine + H2O -> L-Aspartate + Ammonium | cytosol | 3.5.1.38 | WP_092134754.1 | -
ASNS1: Asparagine synthase (glutamine-hydrolysing) | L-Aspartate + ATP + L-Glutamine + H2O -> AMP + L-Asparagine + L-Glutamate + H+ + Diphosphate | cytosol | 6.3.5.4 | WP_092131780.1 or WP_092133789.1 | -